Pathway: Endocytosis - Culex pipiens pallens (northern house mosquito)
KEGG pathway cpii04144
Organism: Culex pipiens pallens (northern house mosquito) (Eukaryotes > Animals > Insects > Diptera)
Derived from the reference map by orthology, which does not show that the pathway is active here.
Class: Cellular Processes > Transport and catabolism

Endocytosis is a mechanism for cells to remove ligands, nutrients, and plasma membrane (PM) proteins, and lipids from the cell surface, bringing them into the cell interior. Transmembrane proteins entering through clathrin-dependent endocytosis (CDE) have sequences in their cytoplasmic domains that bind to the APs (adaptor-related protein complexes) and enable their rapid removal from the PM. In addition to APs and clathrin, there are numerous accessory proteins including dynamin. Depending on the various proteins that enter the endosome membrane, these cargoes are sorted to distinct destinations. Some cargoes, such as nutrient receptors, are recycled back to the PM. Ubiquitylated membrane proteins, such as activated growth-factor receptors, are sorted into intraluminal vesicles and eventually end up in the lysosome lumen via multivesicular endosomes (MVEs). There are distinct mechanisms of clathrin-independent endocytosis (CIE) depending upon the cargo and the cell type.

Interactions and regulation (reference wiring, genes placed by orthology)
- babo phosphorylates Smox.
- The complex of EndoA/EndoB + Cbl binds Egfr group (Egfr, 120427254 [FGFR2], 120423319 [FGFR2], 120423325 [FGFR2], 120426241 [FGFR3], 120423236 [FGFR3]).
- The complex of lqf + Eps-15 binds Egfr group.
- Cbl group (Cbl, Nedd4, elgi, Smurf, 120424690 [NEDD4], 120417565 [WWP1], 120412466 [WWP1]) ubiquitinates Egfr group.
- Vps45 binds Rbsn-5.
- Rbsn-5 binds Past1.
- Past1 binds Rip11.
- Rip11 binds Rab11.
- Vps60 binds Vps4.
- Vps4 binds Vta1.
- 120425241 [CHMP7] binds shrb.
- shrb binds ALiX.
- Chmp1 binds the complex of Vps4 + Vta1 and Vps2.
- Hrs binds Stam.
- Mvb12 binds ALiX.

Genes
- Arf51F (120415739): ADP-ribosylation factor 6 [K07941]
- PIP5K59B (120425291): uncharacterized protein LOC120425291 isoform X1 [K00889; EC 2.7.1.68]
- Pld (120415323): phospholipase D2 isoform X1 [K01115; EC 3.1.4.4]
- 120427827: dynamin [K01528; EC 3.6.5.5]
- Chc (120427315): clathrin heavy chain [K04646]
- AP-2mu (120423653): AP-2 complex subunit mu [K11826]
- AP-2sigma (120426084): AP-2 complex subunit sigma [K11827]
- babo (120432429): TGF-beta receptor type-1 isoform X1 [K04674; EC 2.7.11.30]
- Sara (120423420): zinc finger FYVE domain-containing protein 9 [K04679]
- Smox (120419383): mothers against decapentaplegic homolog 3 [K23605]
- Egfr (120426263): epidermal growth factor receptor isoform X1 [K04361; EC 2.7.10.1]
- 120427254: fibroblast growth factor receptor homolog 1-like isoform X1 [K05093; EC 2.7.10.1]
- 120423319: LOW QUALITY PROTEIN: fibroblast growth factor receptor homolog 1-like [K05093; EC 2.7.10.1]
- 120423325: fibroblast growth factor receptor homolog 1-like [K05093; EC 2.7.10.1]
- 120426241: neural cell adhesion molecule 1-like [K05094; EC 2.7.10.1]
- 120423236: fibroblast growth factor receptor homolog 2-like [K05094; EC 2.7.10.1]
- Cbl (120420560): mucin-5AC [K04707; EC 2.3.2.27]
- EndoA (120418138): endophilin-A isoform X1 [K11247]
- EndoB (120427766): endophilin-B1 isoform X1 [K11248]
- Amph (120423173): amphiphysin isoform X1 [K12562]
- lqf (120427602): epsin-1 isoform X1 [K12471]
- Eps-15 (120422362): epidermal growth factor receptor substrate 15-like 1 [K12472]
- 120432384: protein spartin [K19366]
- 120424690: E3 ubiquitin-protein ligase Nedd-4-like isoform X1 [K10591; EC 2.3.2.26]
- Nedd4 (120413652): E3 ubiquitin-protein ligase Nedd-4 isoform X1 [K10591; EC 2.3.2.26]
- elgi (120414353): E3 ubiquitin-protein ligase NRDP1 [K11981; EC 2.3.2.27]
- Smurf (120414865): E3 ubiquitin-protein ligase SMURF2 [K04678; EC 2.3.2.26]
- 120417565: E3 ubiquitin-protein ligase Su(dx)-like [K05633; EC 2.3.2.26]
- 120412466: E3 ubiquitin-protein ligase Su(dx)-like [K05633; EC 2.3.2.26]
- 120420429: low density lipoprotein receptor adapter protein 1-A-like [K12474]
- Dab (120424495): protein disabled isoform X1 [K12475]
- Gprk1 (120415167): G protein-coupled receptor kinase 1 isoform X1 [K00910; EC 2.7.11.15]
- Gprk2 (120425983): G protein-coupled receptor kinase 2 [K08291; EC 2.7.11.16]
- krz (120421841): beta-arrestin-1 [K04439]
- WASp (120427663): actin nucleation-promoting factor WASL [K23612]
- 120422477: formin-like protein 2 [K23612]
- Arp2 (120429690): actin-related protein 2 isoform X1 [K17260]
- Arp3 (120413195): actin-related protein 3 [K18584]
- Arpc1 (120428392): actin-related protein 2/3 complex subunit 1A-B [K05757]
- Arpc2 (120412826): probable actin-related protein 2/3 complex subunit 2 [K05758]
- Arpc3A (120417500): actin-related protein 2/3 complex subunit 3 [K05756]
- Arpc4 (120423737): actin-related protein 2/3 complex subunit 4 [K05755]
- Arpc5 (120422937): actin-related protein 2/3 complex subunit 5-C [K05754]
- 120425238: heat shock 70 kDa protein cognate 4-like [K03283]
- 120426202: heat shock 70 kDa protein cognate 4-like [K03283]
- 120419254: heat shock 70 kDa protein cognate 4 [K03283]
- Hsc70-2 (120420165): heat shock 70 kDa protein cognate 2 [K03283]
- 120422142: heat shock protein 70 A2-like [K03283]
- 120432512: heat shock protein 70 B2 [K03283]
- 120432516: heat shock protein 70 B2 [K03283]
- 120432517: heat shock protein 70 B2 [K03283]
- SWIP (120424141): WASH complex subunit 4 [K18465]
- Strump (120417624): WASH complex subunit 5 [K18464]
- FAM21 (120416315): WASH complex subunit 2 isoform X1 [K18462]
- wash (120415131): WASH complex subunit 1 [K18461]
- CCDC53 (120419523): WASH complex subunit 3 [K18463]
- cpa (120418909): F-actin-capping protein subunit alpha [K10364]
- cpb (120425518): F-actin-capping protein subunit beta [K10365]
- Vps29 (120425589): vacuolar protein sorting-associated protein 29 [K18467]
- Vps26 (120418919): vacuolar protein sorting-associated protein 26B-like [K18466]
- Vps35 (120419501): vacuolar protein sorting-associated protein 35 isoform X3 [K18468]
- Snx3 (120432052): sorting nexin-12 [K17918]
- Usp8 (120427437): ubiquitin carboxyl-terminal hydrolase 8 isoform X1 [K11839; EC 3.4.19.12]
- 120416435: STAM-binding protein-like [K11866; EC 3.4.19.12]
- Rab7 (120420722): ras-related protein rab7 [K07897; EC 3.6.5.2]
- Hrs (120422834): hepatocyte growth factor-regulated tyrosine kinase substrate [K12182]
- Stam (120423106): signal transducing adapter molecule 1 [K04705]
- TSG101 (120424885): tumor susceptibility gene 101 protein [K12183]
- Mvb12 (120419941): multivesicular body subunit 12A [K12186]
- Vps28 (120423775): vacuolar protein sorting-associated protein 28 homolog [K12184]
- Vsp37A (120413074): vacuolar protein sorting-associated protein 37A [K12185]
- lsn (120415855): vacuolar-sorting protein SNF8 [K12188]
- Vps36 (120415107): vacuolar protein-sorting-associated protein 36 [K12190]
- 120424443: vacuolar protein-sorting-associated protein 25-like [K12189]
- 120424446: vacuolar protein-sorting-associated protein 25-like [K12189]
- 120428139: vacuolar protein-sorting-associated protein 25-like [K12189]
- 120424649: charged multivesicular body protein 6-like [K12195]
- 120431479: charged multivesicular body protein 6-like [K12195]
- shrb (120429259): charged multivesicular body protein 4b [K12194]
- Vps24 (120416851): charged multivesicular body protein 3 [K12193]
- Vps2 (120417658): charged multivesicular body protein 2a [K12191]
- 120425241: charged multivesicular body protein 7 [K15053]
- Vps4 (120413337): vacuolar protein sorting-associated protein 4 [K12196]
- Vta1 (120428815): vacuolar protein sorting-associated protein VTA1 homolog [K12199]
- Chmp1 (120424498): charged multivesicular body protein 1b-2 [K12197]
- Vps60 (120413181): charged multivesicular body protein 5 [K12198]
- Ist1 (120429824): IST1 homolog isoform X1 [K19476]
- ALiX (120429089): programmed cell death 6-interacting protein isoform X1 [K12200]
- Lerp (120432354): cation-independent mannose-6-phosphate receptor isoform X1 [K06564]
- Snx1 (120418610): sorting nexin-2 [K17917]
- Snx6 (120431826): sorting nexin-32 isoform X1 [K17920]
- Src64B (120429275): tyrosine-protein kinase Src64B [K05704; EC 2.7.10.2]
- Rho1 (120427031): ras-like GTP-binding protein Rho1 isoform X1 [K04513]
- Rab5 (120420492): ras-related protein Rab-5B [K07888, K07889]
- 120419300: rab GTPase-binding effector protein 1-like isoform X1 [K12480]
- 120431837: rab GTPase-binding effector protein 1-like isoform X1 [K12480]
- Rbsn-5 (120430282): rabenosyn-5 [K12481]
- 120423858: protein RUFY3 isoform X1 [K12482]
- Past1 (120422563): EH domain-containing protein 3 isoform X1 [K12483]
- Vps45 (120420478): vacuolar protein sorting-associated protein 45 [K12479]
- Rab10 (120414541): ras-related protein Rab-10 [K07903]
- Rab8 (120412943): ras-related protein Rab-8A [K07901]
- Rab11 (120415975): ras-related protein Rab-11A [K07904]
- Rip11 (120422061): rab11 family-interacting protein 5 isoform X1 [K12484]
- 120416739: chromosome-associated kinesin KIF4-like [K10396; EC 5.6.1.3]
- Khc (120427674): kinesin heavy chain [K10396; EC 5.6.1.3]
- nuf (120430004): rab11 family-interacting protein 4B isoform X1 [K12485]
- baz (120429961): partitioning defective 3 homolog isoform X1 [K04237]
- par-6 (120416641): partitioning defective 6 homolog beta [K06093]
- aPKC (120422672): atypical protein kinase C isoform X1 [K06069; EC 2.7.11.13]
- Cdc42 (120418831): cdc42 homolog [K04393]
- 120428849: cdc42 homolog [K04393]
- 128092883: stromal membrane-associated protein 1 [K12486]
- Git (120412394): ARF GTPase-activating protein Git [K12487]
- Asap (120422826): arfGAP with SH3 domain, ANK repeat and PH domain-containing protein [K12488]
- CenB1A (120414170): arf-GAP with coiled-coil, ANK repeat and PH domain-containing protein 2 [K12489]
- CenG1A (120426649): centaurin-gamma-1A isoform X1 [K12491]
- ArfGAP1 (120413448): ADP-ribosylation factor GTPase-activating protein 1 isoform X1 [K12492]
- ArfGAP3 (120418531): ADP-ribosylation factor GTPase-activating protein 2 isoform X2 [K12493]
- Efa6 (120414508): PH and SEC7 domain-containing protein isoform X1 [K12494]
- siz (120429394): IQ motif and SEC7 domain-containing protein 1 isoform X1 [K12495]
- 120426346: uncharacterized protein LOC120426346 isoform X1 [K18441]
- 120426537: uncharacterized protein LOC120426537 isoform X1 [K18441]
- Sec71 (120419366): brefeldin A-inhibited guanine nucleotide-exchange protein 1 isoform X1 [K18442]
- garz (120427016): Golgi-specific brefeldin A-resistance guanine nucleotide exchange factor 1 [K18443]
- Arf79F (120426851): ADP-ribosylation factor 1 [K07937]
- Arf102F (120425499): ADP-ribosylation factor 2 [K07939]
